L-valine biosynthesis in Acidianus manzaensis

Class: Amino-acid biosynthesis. Proteins placed by automatic annotation (unreviewed entries).

Sub-pathway: L-valine from pyruvate
Step 1 of 4: acetolactate synthase (EC 2.2.1.6). Genes: B6F84_09905 (A0A1W6K199)
  2 pyruvate + H(+) = (2S)-2-acetolactate + CO2 [RHEA:25249]
Step 2 of 4: ketol-acid reductoisomerase (NADP(+)) (EC 1.1.1.86); ketol-acid reductoisomerase [NAD(P)(+)] (EC 1.1.1.383); ketol-acid reductoisomerase (NAD(+)) (EC 1.1.1.382). Genes: ilvC (B6F84_09915, A0A1W6K3N0)
  (2R)-2,3-dihydroxy-3-methylbutanoate + NADP(+) = (2S)-2-acetolactate + NADPH + H(+) [RHEA:22068]
  (2R,3R)-2,3-dihydroxy-3-methylpentanoate + NADP(+) = (S)-2-ethyl-2-hydroxy-3-oxobutanoate + NADPH + H(+) [RHEA:13493]
  (2R)-2,3-dihydroxy-3-methylbutanoate + NAD(+) = (2S)-2-acetolactate + NADH + H(+) [RHEA:30627]
Step 3 of 4: dihydroxy-acid dehydratase (EC 4.2.1.9). Genes: ilvD (B6F84_02360, A0A1W6JXL6)
  (2R,3R)-2,3-dihydroxy-3-methylpentanoate = (S)-3-methyl-2-oxopentanoate + H2O [RHEA:27694]
  (2R)-2,3-dihydroxy-3-methylbutanoate = 3-methyl-2-oxobutanoate + H2O [RHEA:24809]

Not placed at a step:
Other members. Genes: B6F84_05690 (A0A1W6JZA9)
